L-lysine degradation via saccharopine pathway in Microbacterium aerolatum

Class: Amino-acid degradation. Proteins placed by automatic annotation (unreviewed entries).

Other members. Genes: MAE01_13010 (A0A511AD83)
